Organism: Fragaria vesca
Source: MapMan bin assignment (PLAZA 5.0)

Genes assigned to this bin (2):
- FvH4_3g32640
- FvH4_4g23840

MapMan bin: RNA biosynthesis > transcriptional regulation > transcription factor (DPB3)
Identifier: 15.5.48
Parent bin: RNA biosynthesis > transcriptional regulation
